Protein biosynthesis > translation initiation > Pre-Initiation Complex (PIC) module > eIF3 mRNA-to-PIC binding complex > component eIF3c
Triticum dicoccoides, MapMan bin assignment (PLAZA 5.0)

Identifier: 17.4.1.3.3
Parent bin: Protein biosynthesis > translation initiation > Pre-Initiation Complex (PIC) module > eIF3 mRNA-to-PIC binding complex

Genes assigned to this bin (4):
- LOC119301658 (eukaryotic translation initiation factor 3 subunit C-like)
- LOC119303300 (eukaryotic translation initiation factor 3 subunit C-like)
- LOC119309584 (eukaryotic translation initiation factor 3 subunit C-like)
- LOC119311966 (eukaryotic translation initiation factor 3 subunit C-like)
